Fatty acid biosynthesis in Thiomonas delicata

Class: Lipid metabolism. Proteins placed by automatic annotation (unreviewed entries).

Member: enoyl-[acyl-carrier-protein] reductase (NADH) (EC 1.3.1.9). Genes: fabI (THIARS_80176, A0A238D916)
  a 2,3-saturated acyl-[ACP] + NAD(+) = a (2E)-enoyl-[ACP] + NADH + H(+) [RHEA:10240]
Member: beta-ketoacyl-[acyl-carrier-protein] synthase III (EC 2.3.1.180). Genes: fabH (THIARS_70260, A0A238D643)
  malonyl-[ACP] + acetyl-CoA + H(+) = 3-oxobutanoyl-[ACP] + CO2 + CoA [RHEA:12080]
Member: 3-hydroxyacyl-[acyl-carrier-protein] dehydratase (EC 4.2.1.59); trans-2-decenoyl-[acyl-carrier-protein] isomerase (EC 5.3.3.14). Genes: fabA (THIARS_40299, A0A238D0C4)
  a (3R)-hydroxyacyl-[ACP] = a (2E)-enoyl-[ACP] + H2O [RHEA:13097]
  (3R)-hydroxydecanoyl-[ACP] = (2E)-decenoyl-[ACP] + H2O [RHEA:41860]
  (2E)-decenoyl-[ACP] = (3Z)-decenoyl-[ACP] [RHEA:23568]
Member: 3-oxoacyl-[acyl-carrier-protein] reductase (EC 1.1.1.100). Genes: fabG (THIARS_70262, A0A238D625), fabG (THIARS_70319, A0A238D651)
  a (3R)-hydroxyacyl-[ACP] + NADP(+) = a 3-oxoacyl-[ACP] + NADPH + H(+) [RHEA:17397]
Member: beta-ketoacyl-[acyl-carrier-protein] synthase I (EC 2.3.1.41); beta-ketoacyl-[acyl-carrier-protein] synthase II (EC 2.3.1.179). Genes: fabF (THIARS_70264, A0A238D648)
  a fatty acyl-[ACP] + malonyl-[ACP] + H(+) = a 3-oxoacyl-[ACP] + holo-[ACP] + CO2 [RHEA:22836]
  (9Z)-hexadecenoyl-[ACP] + malonyl-[ACP] + H(+) = 3-oxo-(11Z)-octadecenoyl-[ACP] + holo-[ACP] + CO2 [RHEA:55040]
Other members. Genes: acpP (THIARS_70263, A0A238D5T4), accB (THIARS_70282, A0A238D647)
